Phosphatidylglycerol biosynthesis in Coniophora puteana RWD-64-598 SS2

Class: Phospholipid metabolism. Proteins placed by automatic annotation (unreviewed entries).

Sub-pathway: phosphatidylglycerol from CDP-diacylglycerol
Step 1 of 2: CDP-diacylglycerol--glycerol-3-phosphate 1-phosphatidyltransferase (EC 2.7.8.5). Genes: CONPUDRAFT_116933 (A0A5M3N059)
  a CDP-1,2-diacyl-sn-glycerol + sn-glycerol 3-phosphate = a 1,2-diacyl-sn-glycero-3-phospho-(1'-sn-glycero-3'-phosphate) + CMP + H(+) [RHEA:12593]
